One subsystem of EMBL GEMs Pseudooceanicola flagellatus CGMCC 1 12644, a genome-scale metabolic model of Pseudooceanicola flagellatus CGMCC 1 12644: 3 reactions and 2 genes.
The model file names no subsystems; reactions are grouped by the subsystem or pathway that their identifiers have in BiGG, VMH, KEGG or MetaCyc, so a group may be only a fragment of its pathway.

reaction | equation | compartment | EC | gene rule | PMID
Dihydropyrimidinase (5,6-dihydrouracil) | 5,6-dihydrouracil + H2O => H+ + N-Carbamoyl-beta-alanine | cytosol | 3.5.2.2 | - | -
B-ureidopropionase | 2 H+ + H2O + N-Carbamoyl-beta-alanine => Beta-Alanine + CO2 + Ammonium | cytosol | 3.5.1.6 | WP_084352226.1 | -
Dihydrouracil dehydrogenase (NADP) | 5,6-dihydrouracil + NADP+ <=> H+ + NADPH + Uracil | cytosol | 1.3.1.2 | WP_084350400.1 | -

Genes: WP_084350400.1, WP_084352226.1

Subsystem: Pyrimidine catabolism